Pantothenate/CoA biosynthesis in Pyrococcus furiosus DSM 3638

Genome GCF_000007305.1 (Euryarchaeota); 7 of 13 orthologous groups present.

- PanB, Ketopantoate hydroxymethyltransferase (COG0413; EC 2.1.2.11): PF_RS05740 (WP_011012283.1, 283 aa)
  (6R)-5,10-methylene-5,6,7,8-tetrahydrofolate + 3-methyl-2-oxobutanoate + H2O = 2-dehydropantoate + (6S)-5,6,7,8-tetrahydrofolate
- PanE, Ketopantoate reductase (COG1893; EC 1.1.1.169): PF_RS07005 (WP_011012543.1, 308 aa)
  (R)-pantoate + NADP(+) = 2-dehydropantoate + NADPH + H(+)
- aPPS, Archaeal pantothenate synthetase (pantoate--beta-alanine ligase, ADP-forming) (COG1701; EC 6.3.2.44): PF_RS06960 (WP_014835400.1, 261 aa)
  (R)-pantoate + beta-alanine + ATP = (R)-pantothenate + ADP + phosphate + H(+)
- PoK, Archaeal pantoate kinase (COG1829; EC 2.7.1.169): PF_RS09440 (WP_011013008.1, 301 aa)
  (R)-pantoate + ATP = (R)-4-phosphopantoate + ADP + H(+)
- CoaBC, Phosphopantothenoylcysteine synthetase (COG0452; EC 4.1.1.36;EC 6.3.2.5): PF_RS07215 (WP_011012587.1, 402 aa)
  N-[(R)-4-phosphopantothenoyl]-L-cysteine + H(+) = (R)-4'-phosphopantetheine + CO2; (R)-4'-phosphopantothenate + L-cysteine + CTP = N-[(R)-4-phosphopantothenoyl]-L-cysteine + CMP + diphosphate + H(+)
- CAB4, Phosphopantetheine adenylyltransferase (COG1019; EC 2.7.7.3): PF_RS05430 (WP_011012221.1, 160 aa)
  (R)-4'-phosphopantetheine + ATP + H(+) = 3'-dephospho-CoA + diphosphate
- CoaE, Dephospho-CoA kinase (COG0237; EC 2.7.1.24): PF_RS01880 (WP_048059077.1, 190 aa), PF_RS06475 (WP_011012438.1, 186 aa)
  3'-dephospho-CoA + ATP = ADP + CoA + H(+)
Not found in this genome: PanD (COG0853), GadA (COG0076), PanC (COG0414), CoaA (COG1072), PanK (COG5146), CoaD (COG0669)
